Ribosome 30S subunit in Lentibacter algarum SH36

Genome GCF_030159915.1 (Alphaproteobacteria); 21 of 21 orthologous groups present.

- RpsA, Ribosomal protein S1 (COG0539): LentiSH36_RS03715 (WP_271437247.1, 563 aa)
- RpsB, Ribosomal protein S2 (COG0052): LentiSH36_RS06085 (WP_089891131.1, 261 aa)
- RpsC, Ribosomal protein S3 (COG0092): LentiSH36_RS01730 (WP_089887368.1, 235 aa)
- RpsD, Ribosomal protein S4 or related protein (COG0522): LentiSH36_RS01255 (WP_089887222.1, 206 aa)
- RpsE, Ribosomal protein S5 (COG0098): LentiSH36_RS01810 (WP_089887395.1, 188 aa)
- RpsF, Ribosomal protein S6 (COG0360): LentiSH36_RS07095 (WP_089890609.1, 114 aa)
- RpsG, Ribosomal protein S7 (COG0049): LentiSH36_RS02435 (WP_089887581.1, 156 aa)
- RpsH, Ribosomal protein S8 (COG0096): LentiSH36_RS01795 (WP_089887389.1, 130 aa)
- RpsI, Ribosomal protein S9 (COG0103): LentiSH36_RS05805 (WP_089891296.1, 163 aa)
- RpsJ, Ribosomal protein S10 (COG0051): LentiSH36_RS01690 (WP_089887356.1, 102 aa)
- RpsK, Ribosomal protein S11 (COG0100): LentiSH36_RS01850 (WP_089887410.1, 129 aa)
- RpsL, Ribosomal protein S12 (COG0048): LentiSH36_RS02430 (WP_089887580.1, 123 aa)
- RpsM, Ribosomal protein S13 (COG0099): LentiSH36_RS01845 (WP_089887408.1, 122 aa)
- RpsN, Ribosomal protein S14 (COG0199): LentiSH36_RS01790 (WP_089887388.1, 101 aa)
- RpsO, Ribosomal protein S15P/S13E (COG0184): LentiSH36_RS00280 (WP_089886928.1, 89 aa)
- RpsP, Ribosomal protein S16 (COG0228): LentiSH36_RS11665 (WP_089892329.1, 139 aa)
- RpsQ, Ribosomal protein S17 (COG0186): LentiSH36_RS01770 (WP_089887382.1, 76 aa)
- RpsR, Ribosomal protein S18 (COG0238): LentiSH36_RS07100 (WP_089890607.1, 75 aa)
- RpsS, Ribosomal protein S19 (COG0185): LentiSH36_RS01720 (WP_089887365.1, 92 aa)
- RpsT, Ribosomal protein S20 (COG0268): LentiSH36_RS14865 (WP_089886835.1, 87 aa)
- RpsU, Ribosomal protein S21 (COG0828): LentiSH36_RS10530 (WP_089894445.1, 68 aa), LentiSH36_RS12405 (WP_089892716.1, 68 aa)
